Clusters of the STRING functional association network
Organism: Citrus x clementina

Ethylene receptor, and Protein of unknown function (DUF778): V4RHD3_9ROSI, V4SJ19_9ROSI, V4T1Y1_9ROSI, V4T9I7_9ROSI, V4TU64_9ROSI, V4TW46_9ROSI, V4VR31_9ROSI, V4VWH2_9ROSI
Ethylene insensitive 3, and Leucine-rich repeat - CC (cysteine-containing) subfamily: V4RHI9_9ROSI, V4SDU1_9ROSI, V4T334_9ROSI, V4TGZ7_9ROSI, V4TR80_9ROSI, V4U573_9ROSI, V4UHK5_9ROSI, V4UP35_9ROSI
Mixed, incl. Peptidase S1C, and Predicted membrane protein: V4SGT8_9ROSI, V4TH71_9ROSI, V4TH76_9ROSI, V4TID5_9ROSI, V4TRP1_9ROSI, V4TVY3_9ROSI, V4TW56_9ROSI, V4UF86_9ROSI, V4UQX8_9ROSI, V4V3B7_9ROSI, V4VFL4_9ROSI, V4VUL6_9ROSI
Peptidase S1C, and Primary meristem tissue development: V4SGT8_9ROSI, V4TH71_9ROSI, V4TH76_9ROSI, V4TRP1_9ROSI, V4UQX8_9ROSI, V4VUL6_9ROSI
Mixed, incl. Circadian rhythm - plant, and DNA photolyase: V4RN65_9ROSI, V4RZB5_9ROSI, V4S387_9ROSI, V4S493_9ROSI, V4S671_9ROSI, V4S6U9_9ROSI, V4SB74_9ROSI, V4SBD4_9ROSI, V4SCI5_9ROSI, V4SCN3_9ROSI, V4SCS3_9ROSI, V4SEG2_9ROSI, V4SF19_9ROSI, V4SGG6_9ROSI, V4SH30_9ROSI, V4SJJ6_9ROSI, V4ST02_9ROSI, V4SV19_9ROSI, V4SYA2_9ROSI, V4T0L0_9ROSI, V4T158_9ROSI, V4T8V8_9ROSI, V4TBN2_9ROSI, V4TCA7_9ROSI, V4TCV8_9ROSI, V4TCX3_9ROSI, V4TLP4_9ROSI, V4TQD5_9ROSI, V4TRA0_9ROSI, V4TRW4_9ROSI, V4TRZ3_9ROSI, V4TV86_9ROSI, V4TVZ0_9ROSI, V4U025_9ROSI, V4U0Q1_9ROSI, V4U1M4_9ROSI, V4U2K0_9ROSI, V4U4Q8_9ROSI, V4U6T3_9ROSI, V4UA63_9ROSI, V4UF26_9ROSI, V4UF33_9ROSI, V4UHN0_9ROSI, V4UIG2_9ROSI, V4UK19_9ROSI, V4UK68_9ROSI, V4UKK0_9ROSI, V4ULW8_9ROSI, V4V5H1_9ROSI, V4V6T3_9ROSI, V4VUI5_9ROSI, V4VWZ3_9ROSI, V4VX60_9ROSI
Circadian rhythm - plant, and Photoreceptor activity: V4S387_9ROSI, V4S493_9ROSI, V4S671_9ROSI, V4SBD4_9ROSI, V4SCI5_9ROSI, V4SCN3_9ROSI, V4SCS3_9ROSI, V4SEG2_9ROSI, V4SF19_9ROSI, V4SGG6_9ROSI, V4SH30_9ROSI, V4SJJ6_9ROSI, V4SV19_9ROSI, V4SYA2_9ROSI, V4T158_9ROSI, V4TBN2_9ROSI, V4TCA7_9ROSI, V4TCV8_9ROSI, V4TLP4_9ROSI, V4TQD5_9ROSI, V4TRA0_9ROSI, V4TRW4_9ROSI, V4TRZ3_9ROSI, V4U025_9ROSI, V4U1M4_9ROSI, V4U2K0_9ROSI, V4UA63_9ROSI, V4UF26_9ROSI, V4UF33_9ROSI, V4UHN0_9ROSI, V4UIG2_9ROSI, V4UK19_9ROSI, V4UK68_9ROSI, V4V5H1_9ROSI, V4V6T3_9ROSI, V4VUI5_9ROSI, V4VWZ3_9ROSI, V4VX60_9ROSI
Circadian rhythm - plant, and Transcription factor PIF1-like, basic helix-loop-helix domain: V4S387_9ROSI, V4S493_9ROSI, V4SBD4_9ROSI, V4SCN3_9ROSI, V4SCS3_9ROSI, V4SEG2_9ROSI, V4SGG6_9ROSI, V4SH30_9ROSI, V4SJJ6_9ROSI, V4SYA2_9ROSI, V4T158_9ROSI, V4TBN2_9ROSI, V4TCA7_9ROSI, V4TCV8_9ROSI, V4TLP4_9ROSI, V4TQD5_9ROSI, V4TRA0_9ROSI, V4TRW4_9ROSI, V4TRZ3_9ROSI, V4U025_9ROSI, V4U1M4_9ROSI, V4U2K0_9ROSI, V4UA63_9ROSI, V4UF26_9ROSI, V4UHN0_9ROSI, V4UIG2_9ROSI, V4UK19_9ROSI, V4UK68_9ROSI, V4V5H1_9ROSI, V4V6T3_9ROSI, V4VUI5_9ROSI, V4VWZ3_9ROSI, V4VX60_9ROSI
Circadian rhythm - plant, and Sensory transduction: V4S493_9ROSI, V4SCN3_9ROSI, V4SEG2_9ROSI, V4SGG6_9ROSI, V4SH30_9ROSI, V4SJJ6_9ROSI, V4SYA2_9ROSI, V4T158_9ROSI, V4TBN2_9ROSI, V4TCA7_9ROSI, V4TCV8_9ROSI, V4TLP4_9ROSI, V4TRA0_9ROSI, V4TRW4_9ROSI, V4TRZ3_9ROSI, V4U025_9ROSI, V4U2K0_9ROSI, V4UA63_9ROSI, V4UF26_9ROSI, V4UHN0_9ROSI, V4UIG2_9ROSI, V4UK19_9ROSI, V4UK68_9ROSI, V4V5H1_9ROSI, V4V6T3_9ROSI, V4VUI5_9ROSI, V4VWZ3_9ROSI
Circadian rhythm - plant, and Sensory transduction: V4S493_9ROSI, V4SCN3_9ROSI, V4SEG2_9ROSI, V4SH30_9ROSI, V4SJJ6_9ROSI, V4T158_9ROSI, V4TBN2_9ROSI, V4TLP4_9ROSI, V4TRA0_9ROSI, V4TRZ3_9ROSI, V4U025_9ROSI, V4U2K0_9ROSI, V4UA63_9ROSI, V4UF26_9ROSI, V4UHN0_9ROSI, V4UIG2_9ROSI, V4UK19_9ROSI, V4UK68_9ROSI, V4V5H1_9ROSI, V4V6T3_9ROSI, V4VUI5_9ROSI, V4VWZ3_9ROSI
Circadian rhythm - plant, and Sensory transduction: V4S493_9ROSI, V4SCN3_9ROSI, V4SH30_9ROSI, V4T158_9ROSI, V4TBN2_9ROSI, V4TLP4_9ROSI, V4TRA0_9ROSI, V4TRZ3_9ROSI, V4U2K0_9ROSI, V4UA63_9ROSI, V4UF26_9ROSI, V4UHN0_9ROSI, V4UIG2_9ROSI, V4UK19_9ROSI, V4UK68_9ROSI, V4V5H1_9ROSI, V4V6T3_9ROSI
Entrainment of circadian clock, and Protein EARLY FLOWERING 3-like: V4S493_9ROSI, V4SCN3_9ROSI, V4TRA0_9ROSI, V4TRZ3_9ROSI, V4U2K0_9ROSI, V4UF26_9ROSI, V4UHN0_9ROSI, V4UIG2_9ROSI, V4UK19_9ROSI, V4V5H1_9ROSI
E3 ubiquitin-protein ligase COP1, and Cryptochrome, plant: V4TRA0_9ROSI, V4TRZ3_9ROSI, V4U2K0_9ROSI, V4UF26_9ROSI, V4UHN0_9ROSI
Mixed, incl. Kelch motif, and Transcription factor LUX/BOA-like: V4SH30_9ROSI, V4T158_9ROSI, V4TBN2_9ROSI, V4TLP4_9ROSI, V4UK68_9ROSI, V4V6T3_9ROSI
Transcription factor PIF3-like, and PAS fold: V4SEG2_9ROSI, V4SJJ6_9ROSI, V4U025_9ROSI, V4VUI5_9ROSI, V4VWZ3_9ROSI
Aspartyl/Asparaginyl-tRNA synthetase, class IIb, and Amidase: GATB, V4S6F5_9ROSI, V4S8U2_9ROSI, V4S8X1_9ROSI, V4T1S2_9ROSI, V4TFR2_9ROSI, V4TPA4_9ROSI, GATA, V4UCS5_9ROSI, V4UQ58_9ROSI
PAS-associated, C-terminal, and Protein PHYTOCHROME KINASE SUBSTRATE: V4S671_9ROSI, V4SCI5_9ROSI, V4SF19_9ROSI, V4SV19_9ROSI, V4UF33_9ROSI
Mixed, incl. DNA photolyase, and Sensory transduction: V4RN65_9ROSI, V4RZB5_9ROSI, V4ST02_9ROSI, V4T0L0_9ROSI, V4T8V8_9ROSI, V4TV86_9ROSI, V4TVZ0_9ROSI, V4U0Q1_9ROSI, V4U6T3_9ROSI, V4UKK0_9ROSI, V4ULW8_9ROSI
Cryptochrome/DNA photolyase, FAD-binding domain-like superfamily, and Sensory transduction: V4RZB5_9ROSI, V4T0L0_9ROSI, V4TV86_9ROSI, V4U0Q1_9ROSI, V4UKK0_9ROSI, V4ULW8_9ROSI
Mixed, incl. aspartyl-tRNA aminoacylation, and Glutamine amidotransferase domain containing protein ChyE-like: GATB, V4S6F5_9ROSI, V4S8U2_9ROSI, V4S8X1_9ROSI, V4UCS5_9ROSI
B-Box-type zinc finger, and PA domain superfamily: V4SD42_9ROSI, V4STR5_9ROSI, V4V4K4_9ROSI, V4VKL3_9ROSI, V4VSY5_9ROSI
Histone-like transcription factor (CBF/NF-Y) and archaeal histone, and Zinc finger, GATA-type: V4RIC8_9ROSI, V4RQZ8_9ROSI, V4RVT5_9ROSI, V4RXZ9_9ROSI, V4RYE5_9ROSI, V4RYP3_9ROSI, V4S1V4_9ROSI, V4S898_9ROSI, V4SCS6_9ROSI, V4SDA9_9ROSI, V4SET8_9ROSI, V4SG54_9ROSI, V4SG88_9ROSI, V4SJS7_9ROSI, V4SKW9_9ROSI, V4SL76_9ROSI, V4SRX6_9ROSI, V4ST92_9ROSI, V4STV9_9ROSI, V4SUY9_9ROSI, V4SYP1_9ROSI, V4SZ12_9ROSI, V4T076_9ROSI, V4T1B6_9ROSI, V4T746_9ROSI, V4TCX2_9ROSI, V4TE11_9ROSI, V4TJW4_9ROSI, V4TL29_9ROSI, V4TMB8_9ROSI, V4TNW1_9ROSI, V4TVW6_9ROSI, V4TXQ6_9ROSI, V4U1K5_9ROSI, V4U318_9ROSI, V4U571_9ROSI, V4U5J8_9ROSI, V4U625_9ROSI, V4UAD8_9ROSI, V4UBP8_9ROSI, V4UDD0_9ROSI, V4UI94_9ROSI, V4ULH1_9ROSI, V4URI0_9ROSI, V4UTD6_9ROSI, V4V2X8_9ROSI, V4VAP0_9ROSI, V4VWJ8_9ROSI, V4WC04_9ROSI, V4WCB4_9ROSI
CCAAT-binding factor complex, and Zinc finger, GATA-type: V4RIC8_9ROSI, V4RQZ8_9ROSI, V4RVT5_9ROSI, V4RXZ9_9ROSI, V4RYE5_9ROSI, V4RYP3_9ROSI, V4S1V4_9ROSI, V4S898_9ROSI, V4SCS6_9ROSI, V4SDA9_9ROSI, V4SET8_9ROSI, V4SG54_9ROSI, V4SG88_9ROSI, V4SKW9_9ROSI, V4SL76_9ROSI, V4SRX6_9ROSI, V4ST92_9ROSI, V4STV9_9ROSI, V4SUY9_9ROSI, V4SYP1_9ROSI, V4T076_9ROSI, V4T1B6_9ROSI, V4T746_9ROSI, V4TCX2_9ROSI, V4TJW4_9ROSI, V4TL29_9ROSI, V4TMB8_9ROSI, V4TNW1_9ROSI, V4TXQ6_9ROSI, V4U1K5_9ROSI, V4U318_9ROSI, V4U5J8_9ROSI, V4U625_9ROSI, V4UAD8_9ROSI, V4UBP8_9ROSI, V4UDD0_9ROSI, V4UI94_9ROSI, V4ULH1_9ROSI, V4URI0_9ROSI, V4UTD6_9ROSI, V4V2X8_9ROSI, V4VAP0_9ROSI, V4VWJ8_9ROSI, V4WC04_9ROSI, V4WCB4_9ROSI
CCAAT-binding factor complex, and Zinc finger binding to DNA consensus sequence [AT]GATA[AG]: V4RIC8_9ROSI, V4RVT5_9ROSI, V4RXZ9_9ROSI, V4RYE5_9ROSI, V4S898_9ROSI, V4SCS6_9ROSI, V4SDA9_9ROSI, V4SET8_9ROSI, V4SG54_9ROSI, V4SG88_9ROSI, V4SKW9_9ROSI, V4SL76_9ROSI, V4ST92_9ROSI, V4STV9_9ROSI, V4SUY9_9ROSI, V4SYP1_9ROSI, V4T076_9ROSI, V4T1B6_9ROSI, V4T746_9ROSI, V4TCX2_9ROSI, V4TJW4_9ROSI, V4TL29_9ROSI, V4TMB8_9ROSI, V4TNW1_9ROSI, V4U1K5_9ROSI, V4U318_9ROSI, V4U5J8_9ROSI, V4U625_9ROSI, V4UBP8_9ROSI, V4UDD0_9ROSI, V4UI94_9ROSI, V4ULH1_9ROSI, V4URI0_9ROSI, V4UTD6_9ROSI, V4VAP0_9ROSI, V4VWJ8_9ROSI, V4WCB4_9ROSI
CCAAT-binding factor complex, and Histone-like transcription factor (CBF/NF-Y) and archaeal histone: V4RXZ9_9ROSI, V4RYE5_9ROSI, V4S898_9ROSI, V4SCS6_9ROSI, V4SDA9_9ROSI, V4SET8_9ROSI, V4SG54_9ROSI, V4SG88_9ROSI, V4SKW9_9ROSI, V4SL76_9ROSI, V4ST92_9ROSI, V4STV9_9ROSI, V4T076_9ROSI, V4T1B6_9ROSI, V4TCX2_9ROSI, V4TJW4_9ROSI, V4TL29_9ROSI, V4TMB8_9ROSI, V4TNW1_9ROSI, V4U1K5_9ROSI, V4U318_9ROSI, V4U5J8_9ROSI, V4U625_9ROSI, V4UBP8_9ROSI, V4UI94_9ROSI, V4ULH1_9ROSI, V4URI0_9ROSI, V4UTD6_9ROSI, V4VAP0_9ROSI, V4WCB4_9ROSI
CCAAT-binding factor complex, and Histone-like transcription factor (CBF/NF-Y) and archaeal histone: V4RXZ9_9ROSI, V4RYE5_9ROSI, V4S898_9ROSI, V4SCS6_9ROSI, V4SET8_9ROSI, V4SG54_9ROSI, V4SG88_9ROSI, V4SKW9_9ROSI, V4ST92_9ROSI, V4STV9_9ROSI, V4T076_9ROSI, V4T1B6_9ROSI, V4TCX2_9ROSI, V4TJW4_9ROSI, V4TL29_9ROSI, V4TMB8_9ROSI, V4TNW1_9ROSI, V4U1K5_9ROSI, V4U5J8_9ROSI, V4U625_9ROSI, V4UBP8_9ROSI, V4UI94_9ROSI, V4ULH1_9ROSI, V4URI0_9ROSI, V4UTD6_9ROSI
CCAAT-binding factor complex, and Histone-like transcription factor (CBF/NF-Y) and archaeal histone: V4RXZ9_9ROSI, V4RYE5_9ROSI, V4SCS6_9ROSI, V4SET8_9ROSI, V4SG54_9ROSI, V4SG88_9ROSI, V4ST92_9ROSI, V4STV9_9ROSI, V4T076_9ROSI, V4T1B6_9ROSI, V4TCX2_9ROSI, V4TJW4_9ROSI, V4TL29_9ROSI, V4TNW1_9ROSI, V4U5J8_9ROSI, V4U625_9ROSI, V4UI94_9ROSI, V4ULH1_9ROSI, V4URI0_9ROSI, V4UTD6_9ROSI
CCAAT-binding factor complex, and Histone-like transcription factor (CBF/NF-Y) and archaeal histone: V4RXZ9_9ROSI, V4SCS6_9ROSI, V4SET8_9ROSI, V4ST92_9ROSI, V4T076_9ROSI, V4TCX2_9ROSI, V4TL29_9ROSI, V4TNW1_9ROSI, V4U5J8_9ROSI, V4U625_9ROSI, V4ULH1_9ROSI, V4URI0_9ROSI, V4UTD6_9ROSI
CCAAT-binding factor, conserved site, and Transcription factor NFYB/HAP3: V4RXZ9_9ROSI, V4ST92_9ROSI, V4TCX2_9ROSI, V4U625_9ROSI, V4URI0_9ROSI
CCAAT-binding factor, conserved site, and Transcription factor NFYB/HAP3: V4SCS6_9ROSI, V4T076_9ROSI, V4TL29_9ROSI, V4U5J8_9ROSI, V4ULH1_9ROSI
Zinc finger binding to DNA consensus sequence [AT]GATA[AG]: V4RIC8_9ROSI, V4SUY9_9ROSI, V4SYP1_9ROSI, V4T746_9ROSI, V4VWJ8_9ROSI
Mixed, incl. Two-component response regulator ARR-like, and IAA-amino acid hydrolase ILR1-like: V4RFQ4_9ROSI, V4S729_9ROSI, V4S798_9ROSI, V4SAI2_9ROSI, V4SZ19_9ROSI, V4T2L7_9ROSI, V4T7K1_9ROSI, V4T7K2_9ROSI, V4TEL0_9ROSI, V4TJD8_9ROSI, V4U044_9ROSI, V4U759_9ROSI, V4U880_9ROSI, V4UUL8_9ROSI, V4V5B0_9ROSI, V4VW18_9ROSI, V4WFH4_9ROSI
Two-component response regulator ARR-like, and GH3 family: V4RFQ4_9ROSI, V4S729_9ROSI, V4SZ19_9ROSI, V4T2L7_9ROSI, V4T7K1_9ROSI, V4T7K2_9ROSI, V4TJD8_9ROSI, V4U759_9ROSI, V4U880_9ROSI, V4V5B0_9ROSI, V4VW18_9ROSI, V4WFH4_9ROSI
Two-component response regulator ARR-like, and GH3 family: V4SZ19_9ROSI, V4T2L7_9ROSI, V4T7K1_9ROSI, V4T7K2_9ROSI, V4TJD8_9ROSI, V4U759_9ROSI, V4WFH4_9ROSI
IAA-amino acid hydrolase ILR1-like, and Phosphorelay response regulator activity: V4S798_9ROSI, V4SAI2_9ROSI, V4TEL0_9ROSI, V4U044_9ROSI, V4UUL8_9ROSI
Mixed, incl. Selenoprotein, Rdx-type, and Peptidase of plants and bacteria: V4RP71_9ROSI, V4S5G5_9ROSI, V4SBG5_9ROSI, V4SDX0_9ROSI, V4SQI9_9ROSI, V4T2M0_9ROSI, V4T3V9_9ROSI, V4T7Q0_9ROSI, V4U6Z0_9ROSI, V4UAF2_9ROSI, V4UAI8_9ROSI, V4UGQ3_9ROSI, V4UJY8_9ROSI, V4UKA0_9ROSI
Mixed, incl. Peptidase of plants and bacteria, and Zinc finger, UBR-type: V4RP71_9ROSI, V4SBG5_9ROSI, V4T2M0_9ROSI, V4T3V9_9ROSI, V4T7Q0_9ROSI, V4U6Z0_9ROSI, V4UGQ3_9ROSI, V4UJY8_9ROSI
Mixed, incl. Rdx family, and Quinone oxidoreductase/zeta-crystallin, conserved site: V4S5G5_9ROSI, V4SDX0_9ROSI, V4SQI9_9ROSI, V4UAF2_9ROSI, V4UAI8_9ROSI, V4UKA0_9ROSI
Mixed, incl. CCT motif, and Myb domain, plants: V4RS35_9ROSI, V4S2D8_9ROSI, V4S517_9ROSI, V4S6R8_9ROSI, V4S733_9ROSI, V4S7R9_9ROSI, V4S8N1_9ROSI, V4SAE5_9ROSI, V4SAI5_9ROSI, V4SBQ4_9ROSI, V4SCT6_9ROSI, V4SS39_9ROSI, V4SSM0_9ROSI, V4SUS9_9ROSI, V4SYV4_9ROSI, V4T6G4_9ROSI, V4TAM9_9ROSI, V4TCN8_9ROSI, V4TJC4_9ROSI, V4TJH9_9ROSI, V4TM74_9ROSI, V4TPW3_9ROSI, V4TQ65_9ROSI, V4TRD8_9ROSI, V4TRH0_9ROSI, V4TVR3_9ROSI, V4TWA5_9ROSI, V4TYW8_9ROSI, V4U2V1_9ROSI, V4U727_9ROSI, V4U8K3_9ROSI, V4UAC2_9ROSI, V4UB84_9ROSI, V4UD92_9ROSI, V4UKW5_9ROSI, V4UNE5_9ROSI, V4UPH8_9ROSI, V4UV14_9ROSI, V4UV43_9ROSI, V4VMM8_9ROSI, V4VMY6_9ROSI, V4VTW0_9ROSI, V4W1Z8_9ROSI, V4W3B0_9ROSI, V4W631_9ROSI, V4WCU7_9ROSI
CCT motif, and Myb domain, plants: V4RS35_9ROSI, V4S2D8_9ROSI, V4S517_9ROSI, V4S6R8_9ROSI, V4S733_9ROSI, V4S7R9_9ROSI, V4SBQ4_9ROSI, V4SS39_9ROSI, V4SSM0_9ROSI, V4SYV4_9ROSI, V4TAM9_9ROSI, V4TJC4_9ROSI, V4TPW3_9ROSI, V4TRH0_9ROSI, V4U727_9ROSI, V4U8K3_9ROSI, V4UD92_9ROSI, V4UNE5_9ROSI, V4UV14_9ROSI, V4VMM8_9ROSI, V4VMY6_9ROSI, V4VTW0_9ROSI, V4W1Z8_9ROSI, V4WCU7_9ROSI
Mixed, incl. Zinc finger protein CONSTANS-like, and E2F transcription factor CC-MB domain: V4RS35_9ROSI, V4S2D8_9ROSI, V4S517_9ROSI, V4S733_9ROSI, V4SBQ4_9ROSI, V4SS39_9ROSI, V4U727_9ROSI, V4U8K3_9ROSI, V4UNE5_9ROSI, V4VMM8_9ROSI
